# Phytohormone action > brassinosteroid > perception and signal transduction > protein phosphatase (BSU/BSL)

Organism: Selaginella moellendorffii
Source: MapMan bin assignment (PLAZA 5.0)

Genes assigned to this bin (2):
- SMO172G0168
- SMO358G0735

Identifier: 11.3.2.2
Parent bin: Phytohormone action > brassinosteroid > perception and signal transduction
